Clusters of the STRING functional association network
Organism: Shigella boydii CDC 3083-94

L-serine ammonia-lyase activity, and L-serine biosynthetic process: sdaA, dsdA, sdaB, tdcB, tdcG, serB
Mixed, incl. Bacterial microcompartment, and Fatty acid biosynthesis: accA, adhE, fabI, ACD09446.1, mltG, pabC, fabF, fabG, fabD, fabH, yccX, fabA, ackA, pta, accD, fabB, ACD09207.1, ACD06723.1, eutC, eutB, eutA, eutH, eutG, eutJ, eutE, eutN, eutM, eutD, eutT, eutQ, eutP, ACD07072.1, tdcD, accB, accC, aldB, adhB, ACD10049.1, ACD08978.1, ACD06752.1, ACD09659.1
Bacterial microcompartment, and Acetate/propionate kinase: adhE, yccX, ackA, pta, ACD09207.1, ACD06723.1, eutC, eutB, eutA, eutH, eutG, eutJ, eutE, eutN, eutM, eutD, eutT, eutQ, eutP, ACD07072.1, tdcD, aldB, adhB, ACD09659.1
Bacterial microcompartment: ACD09207.1, ACD06723.1, eutC, eutB, eutA, eutH, eutG, eutJ, eutE, eutN, eutM, eutT, eutQ, eutP, ACD07072.1
Bacterial microcompartment: eutB, eutA, eutH, eutT, eutQ, eutP, ACD07072.1
Bacterial microcompartment: eutG, eutJ, eutE, eutN, eutM
Acetate/propionate kinase, and Phosphate acetyltransferase: yccX, ackA, pta, eutD, tdcD
Fatty acid biosynthesis, and Coenzyme A transferase: accA, fabI, ACD09446.1, mltG, pabC, fabF, fabG, fabD, fabH, fabA, accD, fabB, accB, accC, ACD10049.1, ACD08978.1, ACD06752.1
Fatty acid biosynthesis: accA, fabI, fabF, fabG, fabD, fabH, fabA, accD, fabB, accB, accC, ACD10049.1
Fatty acid synthase activity: fabI, fabF, fabG, fabD, fabH, fabB
CoA carboxylase activity: accA, accD, accB, accC, ACD10049.1
Mixed, incl. Fatty acid degradation, and Electron transfer flavoprotein domain: fadE, ACD09391.1, ACD10217.1, ACD08111.1, ACD07500.1, ACD08758.1, fadK, fadJ, fadI, ACD09123.1, ACD08472.1, oxc, frc, ACD07181.1, ACD08517.1, ACD09683.1, ACD08934.1, ACD08477.1, ACD10258.1, ACD09696.1, ACD08959.1, ACD08515.1, ACD09040.1, ACD07921.1, ACD07261.1, fadA, fadB, actP, ACD07458.1, ACD10327.1, ACD06754.1, ACD09405.1, ACD08669.1
Mixed, incl. Lipid oxidation, and Electron transfer flavoprotein domain: fadE, ACD09391.1, ACD10217.1, ACD08111.1, ACD07500.1, ACD08758.1, fadK, fadJ, fadI, ACD08517.1, ACD09683.1, ACD08934.1, ACD08477.1, ACD10258.1, ACD09696.1, ACD08959.1, ACD08515.1, ACD09040.1, ACD07921.1, ACD07261.1, fadA, fadB, ACD09405.1, ACD08669.1
Mixed, incl. Lipid oxidation, and Acyl-CoA dehydrogenase, conserved site: fadE, ACD09391.1, ACD10217.1, ACD08111.1, ACD07500.1, ACD08758.1, fadK, fadJ, fadI, ACD08517.1, ACD07921.1, ACD07261.1, fadA, fadB, ACD09405.1, ACD08669.1
Lipid oxidation, and Enoyl-CoA hydratase/isomerase, conserved site: fadE, fadJ, fadI, ACD08517.1, ACD07921.1, ACD07261.1, fadA, fadB, ACD09405.1, ACD08669.1
Mixed, incl. Protein of unknown function (DUF406) , and Identical protein binding: ACD07470.1, ACD06350.1, ACD09475.1, yfbU, ACD07669.1, ACD08875.1
Lipid oxidation: fadE, fadJ, ACD08517.1, fadA, fadB
Electron transfer flavoprotein domain, and Protein FixC-like: ACD09391.1, ACD10217.1, ACD08111.1, ACD07500.1, ACD08758.1
Mixed, incl. Electron transfer flavoprotein, beta subunit, and Electron transfer flavoprotein alpha subunit/FixB: ACD09683.1, ACD08934.1, ACD08477.1, ACD10258.1, ACD09696.1
Oxalate catabolic process, and CoA-transferase family III: ACD09123.1, ACD08472.1, oxc, frc, ACD07181.1
Phenylalanine metabolism, and ATP-dependent helicase, C-terminal: dadA, ACD10289.1, ACD08258.1, ACD10386.1, dinG
Mixed, incl. Glyoxylate metabolic process, and Glucarate catabolic process: allA, allR, gcl, ACD08383.1, ghrA, ACD06623.1, ACD10054.1, ACD08523.1, garL, garR, garK, tkrA, aceB, aceA, aceK
Mixed, incl. Glyoxylate reductase activity, and Glyoxylate metabolic process: allA, gcl, ghrA, garK, tkrA, aceB, aceA
Aldaric acid metabolic process: ACD06623.1, ACD10054.1, ACD08523.1, garL, garR
Mixed, incl. Thiamine metabolism, and Isoprenoid metabolic process: ispH, thiQ, thiP, thiB, ACD07247.1, sgrR, dxr, thiL, dxs, ispA, xseB, ACD10529.1, thiI, thiM, thiD, ispE, ACD08333.1, bioD2, thiK, ltaE, bioD1, bioC, bioF, bioB, bioA, xseA, ispG, ispD, ispF, idi, ispB, bioH, tdh, kbl, thiH, thiG, thiS, thiE, thiC, rsgA
Thiamine metabolism, and Isoprenoid metabolic process: ispH, thiQ, thiP, thiB, ACD07247.1, sgrR, dxr, thiL, dxs, ispA, xseB, ACD10529.1, thiI, thiM, thiD, ispE, thiK, xseA, ispG, ispD, ispF, idi, ispB, thiH, thiG, thiS, thiE, thiC, rsgA
Thiamine metabolism, and Thiamine transport: thiQ, thiP, thiB, ACD07247.1, sgrR, thiL, ACD10529.1, thiI, thiM, thiD, thiK, thiH, thiG, thiS, thiE, thiC, rsgA
Thiamine metabolic process, and Sulfur carrier ThiS/MoaD-like: thiL, ACD10529.1, thiI, thiM, thiD, thiK, thiH, thiG, thiS, thiE, thiC, rsgA
Thiamine biosynthetic process: thiM, thiD, thiH, thiG, thiS, thiE, thiC
Thiamine transport, and Sugar transport-related sRNA regulator N-term: thiQ, thiP, thiB, ACD07247.1, sgrR
Isoprenoid metabolic process: ispH, dxr, dxs, ispA, xseB, ispE, xseA, ispG, ispD, ispF, idi, ispB
Isopentenyl diphosphate metabolic process: ispH, ispE, ispG, ispD, ispF
Polyprenyl synthetase, and DNA catabolic process: ispA, xseB, xseA, idi, ispB
Biotin biosynthesis, and L-threonine catabolic process to glycine: ACD08333.1, bioD2, ltaE, bioD1, bioC, bioF, bioB, bioA, bioH, tdh, kbl
Biotin biosynthesis: bioD2, bioD1, bioF, bioB, bioA
Enterobacterial common antigen metabolic process, and Transcription termination: ACD09640.1, wecG, wzyE, wecF, wzxE, wecE, wecD, wecC, wecB, wzzE, wecA, ACD09761.1, rho
Tetrapyrrole metabolic process, and Ubiquinone metabolic process: hemL, hemB, ACD09439.1, ACD08838.1, hemH, tatE, ubiF, ACD10139.1, ACD06503.1, ACD09788.1, ACD10404.1, cobS, cobT, ACD07715.1, hemA, ACD09208.1, ubiG, ubiX, hemF, ACD09685.1, ubiH, bfr, bfd, cysG, hemD, hemC, rmuC, ubiE, ACD10161.1, ubiB, tatA, tatB, tatC, tatD, ubiD, hemG, hemN, hemE, ubiA, ubiC
Tetrapyrrole metabolic process, and Ferritin-like domain: hemL, hemB, hemH, ACD10139.1, ACD06503.1, ACD09788.1, ACD10404.1, cobS, cobT, ACD07715.1, hemA, hemF, bfr, bfd, cysG, hemD, hemC, hemG, hemN, hemE
Heme biosynthetic process: hemL, hemB, hemH, hemA, hemF, bfr, bfd, cysG, hemD, hemC, hemG, hemN, hemE
Porphyrin biosynthesis: hemL, hemB, hemA, cysG, hemD, hemC
